MapMan bin: Carbohydrate metabolism > oxidative pentose phosphate pathway > non-oxidative phase
Species: Oryza sativa ssp. japonica
Database: MapMan bin assignment (PLAZA 5.0)
Identifier: 3.9.2
Parent bin: Carbohydrate metabolism > oxidative pentose phosphate pathway
Child terms with annotated genes: Carbohydrate metabolism > oxidative pentose phosphate pathway > non-oxidative phase > ribose 5-phosphate isomerase (2); Carbohydrate metabolism > oxidative pentose phosphate pathway > non-oxidative phase > transketolase (2); Carbohydrate metabolism > oxidative pentose phosphate pathway > non-oxidative phase > transaldolase (1)

Carbohydrate metabolism > oxidative pentose phosphate pathway > non-oxidative phase > ribose 5-phosphate isomerase (2):
LOC4335430, LOC4342543

Carbohydrate metabolism > oxidative pentose phosphate pathway > non-oxidative phase > transketolase (2):
LOC4335330, LOC4340025

Carbohydrate metabolism > oxidative pentose phosphate pathway > non-oxidative phase > transaldolase (1):
- LOC4327239 (transaldolase)
